# Vancomycin resistance - Paenibacillus baekrokdamisoli
KEGG pathway pbk01502
Organism: Paenibacillus baekrokdamisoli (Prokaryotes > Bacteria > Bacilli > Paenibacillus)
Genes are placed on KEGG's reference pathway by orthology. The organism may not use every step.
Class: Human Diseases > Drug resistance: antimicrobial

Interactions and regulation (reference wiring, genes placed by orthology)
- Key: -> activation, -| inhibition, => induced expression, =| repressed expression, --- binding, -+- dissociation, ..> indirect effect, -/- lost interaction, ... state change.
- Vancomycin is linked to Back11_41330 [vanSB] (relation type not given)
- Back11_41330 [vanSB] -> vanR/Back11_41340 [vanRB] (phosphorylation)
- vanR/Back11_41340 [vanRB] => dacF_2/Back11_14010 [vanY]/Back11_54180 [vanY]

Genes
- Back11_41330: two-component sensor histidine kinase [K18345; EC 2.7.13.3]
- Back11_41340: DNA-binding response regulator [K18344]
- vanR (Back11_54200): DNA-binding response regulator [K18349]
- ddlB_1 (Back11_18160): D-alanine--D-alanine ligase [K01921; EC 6.3.2.4]
- ddlB_2 (Back11_40310): D-alanine--D-alanine ligase B [K01921; EC 6.3.2.4]
- Back11_36330: alanine racemase [K01775; EC 5.1.1.1]
- Back11_59710: alanine racemase [K01775; EC 5.1.1.1]
- murF_1 (Back11_25700): UDP-N-acetylmuramoyl-tripeptide--D-alanyl-D-alanine ligase [K01929; EC 6.3.2.10]
- murF_2 (Back11_56080): UDP-N-acetylmuramoyl-tripeptide--D-alanyl-D-alanine ligase [K01929; EC 6.3.2.10]
- mraY (Back11_25690): phospho-N-acetylmuramoyl-pentapeptide-transferase [K01000; EC 2.7.8.13]
- murG1 (Back11_25660): UDP-N-acetylglucosamine--N-acetylmuramyl-(pentapeptide) pyrophosphoryl-undecaprenol N-acetylglucosamine transferase 1 [K02563; EC 2.4.1.227]
- murG2 (Back11_59250): UDP-N-acetylglucosamine--N-acetylmuramyl-(pentapeptide) pyrophosphoryl-undecaprenol N-acetylglucosamine transferase 2 [K02563; EC 2.4.1.227]
- Back11_14010: hypothetical protein [K07260; EC 3.4.17.14]
- dacF_2 (Back11_35640): D-alanyl-D-alanine carboxypeptidase [K07260; EC 3.4.17.14]
- Back11_54180: D-Ala-D-Ala carboxypeptidase VanY [K07260; EC 3.4.17.14]
- Back11_57340: hypothetical protein [K18346]
